EMBL GEMs Leptospirillum ferrooxidans C2 3: Nitrogen metabolism
Organism: Leptospirillum ferrooxidans C2 3
3 reactions and 2 genes.
The model file names no subsystems; reactions are grouped by the subsystem or pathway that their identifiers have in BiGG, VMH, KEGG or MetaCyc, so a group may be only a fragment of its pathway.

1. GLYCL 2, EC 2.1.2.10
   CO2 + 5,10-Methylenetetrahydrofolate + Nicotinamide adenine dinucleotide - reduced + Ammonium => Glycine + Nicotinamide adenine dinucleotide + 5,6,7,8-Tetrahydrofolate  (cytosol)
   Genes: WP_014448469.1

2. Nitric oxide dioxygenase, EC 1.14.12.17
   Nicotinamide adenine dinucleotide - reduced + 2 Nitric oxide + 2 O2 => H+ + Nicotinamide adenine dinucleotide + 2 Nitrate  (cytosol)
   Genes: WP_014448975.1

3. Nitrate reductase (Cytochrome c) periplasmic
   4 H+ [cytosol] + Nitrate [cytosol] + 2 Ferrocytochrome C [cytosol] => H2O [cytosol] + Nitrite [cytosol] + 2 H+ [periplasm] + 2 Ferricytochrome c [cytosol]